Pathway: MAPK signaling pathway - Callorhinchus milii (elephant shark)
KEGG pathway cmk04010
Organism: Callorhinchus milii (elephant shark) (Eukaryotes > Animals > other Vertebrates > Cartilaginous fishes)
Projected from a reference pathway through KEGG orthologs, so not all of it need apply to this organism.
Class: Environmental Information Processing > Signal transduction

The mitogen-activated protein kinase (MAPK) cascade is a highly conserved module that is involved in various cellular functions, including cell proliferation, differentiation and migration. Mammals express at least four distinctly regulated groups of MAPKs, extracellular signal-related kinases (ERK)-1/2, Jun amino-terminal kinases (JNK1/2/3), p38 proteins (p38alpha/beta/gamma/delta) and ERK5, that are activated by specific MAPKKs: MEK1/2 for ERK1/2, MKK3/6 for the p38, MKK4/7 (JNKK1/2) for the JNKs, and MEK5 for ERK5. Each MAPKK, however, can be activated by more than one MAPKKK, increasing the complexity and diversity of MAPK signalling. Presumably each MAPKKK confers responsiveness to distinct stimuli. For example, activation of ERK1/2 by growth factors depends on the MAPKKK c-Raf, but other MAPKKKs may activate ERK1/2 in response to pro-inflammatory stimuli.

[Interactions and regulation (reference wiring, genes placed by orthology)]
* 3',5'-Cyclic AMP activates rapgef2b and prkacba/103189096 [PKA].
* rapgef2b activates nras group (nras, rras2, 103189080 [HRAS], 121852244 [HRAS], 103188873 [KRAS], 103190146 [KRAS], 121852185 [KRAS], 103180429 [MRAS]).
* nras group activates braf and raf1b.
* nras group is linked to map3k1 (relation type not given).
* raf1b phosphorylates map2k1 and 103183530 [MAP2K2].
* 103183530 [MAP2K2] phosphorylates mapk1.
* mapk1 binds lamtor3.
* mapk1 phosphorylates 103179557 [STMN1]/103179558 [STMN1], 103179984 [PLA2G4]/103189875 [PLA2G4], mknk2b/103174601 [MKNK], rps6ka2 group (rps6ka2, 103177513 [RPS6KA], 103177736 [RPS6KA], 103179538 [RPS6KA]), elk1, elk4 and the complex of 103185113 [MYC] + max.
* lamtor3 binds map2k1 and 103183530 [MAP2K2].
* map2k1 phosphorylates mapk1.
* rps6ka2 group phosphorylates 103189775 [ATF4]/103190471 [ATF4].
* mknk2b/103174601 [MKNK] phosphorylates 103189775 [ATF4]/103190471 [ATF4].
* braf phosphorylates map2k1 and 103183530 [MAP2K2].
* map3k1 phosphorylates chuk, map2k4b, map2k1 and 103183530 [MAP2K2].
* chuk acts indirectly on nfkb2/103177625 [NFKB1].
* map2k4b binds mapk8ip3, crk and 103176199 [ARRB]/103185595 [ARRB].
* map2k4b phosphorylates mapk10/103183732 [JNK]/103185857 [JNK].
* mapk8ip3 binds map3k1.
* mapk10/103183732 [JNK]/103185857 [JNK] binds mapk8ip3 and crk.
* mapk10/103183732 [JNK]/103185857 [JNK] phosphorylates jun/fos, jund and elk1.
* mapk10/103183732 [JNK]/103185857 [JNK] inhibits nfatc1 and nfatc3a by phosphorylation.
* prkacba/103189096 [PKA] phosphorylates rap1aa/103186117 [RAP1B].
* rap1aa/103186117 [RAP1B] activates braf.
* Diacylglycerol activates prkcba/103175619 [PRKCA] and prkacba/103189096 [PKA].
* prkcba/103175619 [PRKCA] phosphorylates nras group and raf1b.
* cacna1ba group (cacna1ba, cacna1c, cacna1ha, cacna2d2a, cacna2d3a, cacna2d4a, cacnb1, cacnb4a, cacng2a, 103172863 [CACNA1A], 103185068 [CACNA1D], 103184804 [CACNA1E], 103175750 [CACNA1G], 103190861 [CACNA1S], 103177010 [CACNA2D1], 103176297 [CACNB2], 103173178 [CACNB3], 103175615 [CACNG1], 103175616 [CACNG4], 103175617 [CACNG5]) is linked to rasgrf1/rasgrf2b and rasgrp3/103175195 [RASGRP1]/103190331 [RASGRP1] via Calcium cation.
* rasgrp3/103175195 [RASGRP1]/103190331 [RASGRP1] activates nras group.
* rasgrf1/rasgrf2b activates nras group.
* egf group (egf, tgfa, fgf1, fgf2, fgf4, fgf3, fgf20a, fgf16, fgf5, fgf22, fgf9, fgf7, fgf24, fgf19, bdnf, ntf3, ntf4, ins, igf1, pdgfc, pdgfd, kitlga, vegfab, vegfd, vegfc, angpt2a, angpt2b, efna5b, 103177684 [EREG], 103177685 [AREG], 103177314 [FGF], 103177849 [FGF], 103182483 [FGF], 103183275 [FGF], 103185575 [FGF], 103185576 [FGF23], 103186041 [IGF2], 103190280 [IGF2], 103175503 [PDGFA], 103178687 [PDGFA], 103173461 [PDGFB], 103190808 [PGF], 103184142 [VEGFC_D], 103177006 [HGF], 103184590 [ANGPT1], 103181940 [EFNA], 103191264 [GDNF], 103184512 [NRTN], 103174789 [ARTN]) activates egfra group (egfra, erbb2, fgfr3, nradd, ntrk2a, igf1ra, pdgfra, kita, flt3, kdrl, flt1, kdr, met, tek, epha2b, ret, 103182941 [ERBB4], 103190236 [ERBB4], 103190693 [FGFR1], 103185425 [FGFR2], 103183821 [NGFR], 103181967 [INSR], 103188232 [PDGFRB], 103188221 [CSF1R], 103188224 [FLT4]).
* gna12a/103189133 [GNG12] activates rasa2.
* rasa2 inhibits nras group.
* sos2/103179222 [SOS] binds grb2a.
* sos2/103179222 [SOS] activates nras group.
* grb2a binds egfra group.
* nf1a inhibits nras group.
* rasa1b inhibits nras group.
* dusp3a/103179095 [PTPRR]/103185322 [PTPRR] inhibits mapk1 by dephosphorylation.
* dusp1 group (dusp1, dusp4, dusp16, dusp5, dusp7, dusp6, dusp10, 103186018 [DUSP2S], 103187819 [DUSP2S], 103191520 [DUSP2S]) inhibits mapk1 by dephosphorylation.
* hspa8 group (hspa8, 103171601 [HSPA1_6_8], 103179539 [HSPA1_6_8], 103180319 [HSPA1_6_8], 103190892 [HSPA1_6_8]) inhibits mapk10/103183732 [JNK]/103185857 [JNK].
* ppp3cb group (ppp3cb, ppp3r1a, 103177620 [PPP3C], 103185841 [PPP3C], 103187759 [PPP3C]) dephosphorylates nfatc1 and nfatc3a.
* The complex of 103181709 [SRF] + elk4 + elk1 induces expression of fos.
* 103181709 [SRF] binds elk1 and elk4.
* rac1a group (rac1a, cdc42, rac3a, 103191021 [RAC1], 103191023 [RAC1]) activates map3k1 and 103172733 [PAK2].
* 103172733 [PAK2] phosphorylates map3k2/map3k3/map3k22.
* 103172499 [MAP4K4] phosphorylates map3k1.
* map4k3b phosphorylates map3k1.
* map3k9/map3k10/map3k21 phosphorylates 103173024 [MAP2K7]/121851675 [MAP2K7].
* 103173024 [MAP2K7]/121851675 [MAP2K7] binds mapk8ip3.
* 103173024 [MAP2K7]/121851675 [MAP2K7] phosphorylates mapk10/103183732 [JNK]/103185857 [JNK].
* map3k8 phosphorylates chuk, map2k1 and 103183530 [MAP2K2].
* ppm1aa/121852520 [PPM1A] inhibits map2k6, 103175734 [MAP2K6], 103173024 [MAP2K7]/121851675 [MAP2K7] and map2k4b by dephosphorylation.
* 103175734 [MAP2K6] phosphorylates zgc:171775 group (zgc:171775, 103177012 [P38], 103177013 [P38], 103179134 [P38], 103179136 [P38]).
* zgc:171775 group phosphorylates atf2, elk1, elk4, ddit3, max, mef2cb/mef2b, mapkapk5, 103182495 [MAPKAPK2]/103176715 [MAPKAPK3], rps6ka5/103177970 [RPS6KA5] and cdc25b.
* rps6ka5/103177970 [RPS6KA5] phosphorylates 103189775 [ATF4]/103190471 [ATF4].
* 103182495 [MAPKAPK2]/103176715 [MAPKAPK3] phosphorylates 103180610 [HSPB1]/si:dkey-1k23.3 and 103189775 [ATF4]/103190471 [ATF4].
* mapkapk5 phosphorylates 103180610 [HSPB1]/si:dkey-1k23.3.
* map2k6 phosphorylates zgc:171775 group.
* mapk8ip1b/mapk8ip2 binds mapk10/103183732 [JNK]/103185857 [JNK] and 103173024 [MAP2K7]/121851675 [MAP2K7].
* dusp4 group (dusp4, dusp16, dusp5, dusp7, dusp10, 103186018 [DUSP2S], 103187819 [DUSP2S], 103191520 [DUSP2S]) inhibits mapk10/103183732 [JNK]/103185857 [JNK] and zgc:171775 group by dephosphorylation.
* mecom inhibits mapk10/103183732 [JNK]/103185857 [JNK].
* 103187802 [IL1B] activates 103172493 [IL1R1]/103187976 [IL1RAP].
* 103172493 [IL1R1]/103187976 [IL1RAP] activates myd88.
* myd88 activates irak4/103176741 [IRAK1].
* irak4/103176741 [IRAK1] indirectly activates traf6/121852210 [TRAF6].
* traf6/121852210 [TRAF6] binds tab1.
* tab1 activates map3k7.
* map3k7 phosphorylates chuk, map2k6, 103175734 [MAP2K6] and nlk2.
* faslgc/faslga/faslgb activates 103180778 [TNFRSF6].
* 103180778 [TNFRSF6] activates 103172174 [DAXX].
* 103172174 [DAXX] activates map3k5/103187330 [MAP3K5].
* map3k5/103187330 [MAP3K5] phosphorylates map2k6 and 103175734 [MAP2K6].
* tgfb2 activates tgfbr2b/tgfbr2l/tgfbr1b.
* tgfbr2b/tgfbr2l/tgfbr1b activates 103172174 [DAXX].
* tradd activates 103183006 [TRAF2]/103184612 [TRAF2].
* tradd indirectly activates 103187405 [CASP3]/103190313 [CASP3].
* 103187405 [CASP3]/103190313 [CASP3] activates stk3/103190959 [STK4], 103172733 [PAK2] and map3k1.
* 103183006 [TRAF2]/103184612 [TRAF2] activates map3k5/103187330 [MAP3K5], map3k1 and tab1.
* map3k12/map3k13 phosphorylates 103173024 [MAP2K7]/121851675 [MAP2K7].
* map3k20 phosphorylates 103173024 [MAP2K7]/121851675 [MAP2K7].
* akt1/103174353 [AKT]/103181750 [AKT] inhibits map3k5/103187330 [MAP3K5] and map2k4b by phosphorylation.
* dusp3a/103179095 [PTPRR]/103185322 [PTPRR] inhibits mapk10/103183732 [JNK]/103185857 [JNK] and zgc:171775 group by dephosphorylation.
* gadd45b/103182857 [GADD45]/103189132 [GADD45] activates map3k4.
* map3k4 activates map2k6 and 103175734 [MAP2K6] by phosphorylation.
* tab2 binds traf6/121852210 [TRAF6].
* tab2 activates map3k7.
* taok3a/taok1a activates map2k6 and 103175734 [MAP2K6] by phosphorylation.
* ppm1ba/103172185 [PPM1B] inhibits map3k7 by dephosphorylation.

[Genes]
* 103171601: LOW QUALITY PROTEIN: heat shock cognate 71 kDa protein-like [K03283]
* tab1 (103172117): TGF-beta-activated kinase 1 and MAP3K7-binding protein 1 [K04403]
* 103172174: death-associated protein 6 [K02308]
* 103172185: protein phosphatase 1A [K04461; EC 3.1.3.16]
* 103172493: interleukin 1 receptor type I [K04386]
* 103172499: mitogen-activated protein kinase kinase kinase kinase 4 isoform X1 [K04407; EC 2.7.11.1]
* dusp3a (103172589): dual specificity protein phosphatase 3 [K17614; EC 3.1.3.16, 3.1.3.48]
* 103172733: serine/threonine-protein kinase PAK 2 [K04410; EC 2.7.11.1]
* 103172863: LOW QUALITY PROTEIN: voltage-dependent P\/Q-type calcium channel subunit alpha-1A-like [K04344]
* 103173024: dual specificity mitogen-activated protein kinase kinase 7 [K04431; EC 2.7.12.2]
* 103173178: voltage-dependent L-type calcium channel subunit beta-3 isoform X1 [K04864]
* mapk8ip2 (103173202): C-Jun-amino-terminal kinase-interacting protein 2 [K04435]
* nradd (103173289): tumor necrosis factor receptor superfamily member 16 [K02583]
* 103173461: platelet-derived growth factor subunit A-like [K17386]
* 103174353: RAC-beta serine/threonine-protein kinase [K04456; EC 2.7.11.1]
* crk (103174463): adapter molecule crk [K04438]
* 103174601: MAP kinase-interacting serine/threonine-protein kinase 1 isoform X3 [K04372; EC 2.7.11.1]
* prkacba (103174709): protein kinase, cAMP-dependent, catalytic, beta a isoform X2 [K04345; EC 2.7.11.11]
* 103174789: artemin [K25415]
* rras2 (103174912): ras-related protein R-Ras2 [K07830]
* bdnf (103174983): brain-derived neurotrophic factor isoform X1 [K04355]
* fgf19 (103175015): fibroblast growth factor 19 [K22603]
* fgf4 (103175016): fibroblast growth factor 4 [K04358]
* mapk8ip1b (103175051): C-Jun-amino-terminal kinase-interacting protein 1 isoform X1 [K04434]
* fgf3 (103175102): fibroblast growth factor 3 [K04358]
* 103175195: RAS guanyl-releasing protein 1 [K04350]
* max (103175219): protein max isoform X1 [K04453]
* sos2 (103175274): son of sevenless homolog 2 isoform X1 [K03099]
* akt1 (103175285): RAC-alpha serine/threonine-protein kinase [K04456; EC 2.7.11.1]
* grb2a (103175438): growth factor receptor-bound protein 2a [K04364]
* rac3a (103175476): ras-related C3 botulinum toxin substrate 3 [K07861]
* 103175503: platelet-derived growth factor subunit A [K04359]
* 103175615: voltage-dependent calcium channel gamma-1 subunit [K04866]
* 103175616: voltage-dependent calcium channel gamma-4 subunit [K04869]
* 103175617: voltage-dependent calcium channel gamma-5 subunit [K04870]
* 103175619: protein kinase C alpha type isoform X1 [K02677; EC 2.7.11.13]
* map2k4b (103175698): dual specificity mitogen-activated protein kinase kinase 4b isoform X3 [K04430; EC 2.7.12.2]
* 103175734: LOW QUALITY PROTEIN: dual specificity mitogen-activated protein kinase kinase 6 [K04433; EC 2.7.12.2]
* 103175750: LOW QUALITY PROTEIN: voltage-dependent T-type calcium channel subunit alpha-1G [K04854]
* map3k4 (103175928): mitogen-activated protein kinase kinase kinase 4 [K04428; EC 2.7.11.25]
* nfatc3a (103176110): nuclear factor of activated T-cells, cytoplasmic 3 isoform X1 [K17333]
* 103176199: beta-arrestin [K04439]
* 103176297: voltage-dependent L-type calcium channel subunit beta-2 isoform X1 [K04863]
* tgfbr2b (103176334): TGF-beta receptor type-2 [K04388; EC 2.7.11.30]
* map3k20 (103176455): mitogen-activated protein kinase kinase kinase 20 isoform X1 [K04424; EC 2.7.11.25]
* atf2 (103176469): cyclic AMP-dependent transcription factor ATF-2 isoform X1 [K04450]
* zgc:171775 (103176608): STKc_p38 domain-containing protein isoform X1 [K04441; EC 2.7.11.24]
* elk1 (103176639): ETS domain-containing protein Elk-1 [K04375]
* 103176715: MAP kinase-activated protein kinase 2 [K04444; EC 2.7.11.1]
* 103176741: interleukin-1 receptor-associated kinase-like 2 [K04730; EC 2.7.11.1]
* cacna2d3a (103176769): voltage-dependent calcium channel subunit alpha-2/delta-3 isoform X1 [K04860]
* cacna2d2a (103176814): voltage-dependent calcium channel subunit alpha-2/delta-2a [K04859]
* 103177006: hepatocyte growth factor [K05460]
* 103177010: voltage-dependent calcium channel subunit alpha-2\/delta-1 isoform X1 [K04858]
* 103177012: mitogen-activated protein kinase 11 [K04441; EC 2.7.11.24]
* 103177013: mitogen-activated protein kinase 12 [K04441; EC 2.7.11.24]
* 103177314: fibroblast growth factor 18 [K04358]
* 103177513: ribosomal protein S6 kinase alpha-3 isoform X1 [K04373; EC 2.7.11.1]
* vegfd (103177593): vascular endothelial growth factor D isoform X1 [K05449]
* 103177620: serine/threonine-protein phosphatase 2B catalytic subunit alpha isoform [K04348; EC 3.1.3.16]
* 103177625: nuclear factor NF-kappa-B p105 subunit [K02580]
* dusp4 (103177659): dual specificity protein phosphatase 4 isoform X1 [K04459; EC 3.1.3.16, 3.1.3.48]
* lamtor3 (103177672): ragulator complex protein LAMTOR3 [K04370]
* 103177684: proepiregulin [K09784]
* 103177685: proheparin-binding EGF-like growth factor isoform X1 [K09782]
* 103177736: ribosomal protein S6 kinase alpha-6 isoform X1 [K04373; EC 2.7.11.1]
* 103177849: fibroblast growth factor 10 [K04358]
* map3k1 (103177870): mitogen-activated protein kinase kinase kinase 1 [K04416; EC 2.7.11.25]
* ppp3r1a (103177901): calcineurin subunit B type 1 [K06268]
* 103177970: ribosomal protein S6 kinase alpha-5 [K04445; EC 2.7.11.1]
* tek (103178069): tyrosine-protein kinase receptor Tie-2 [K05121; EC 2.7.10.1]
* pdgfra (103178167): LOW QUALITY PROTEIN: platelet-derived growth factor receptor alpha [K04363; EC 2.7.10.1]
* kdr (103178168): vascular endothelial growth factor receptor 2 [K05098; EC 2.7.10.1]
* fgf20a (103178186): fibroblast growth factor 20a [K04358]
* kita (103178222): mast/stem cell growth factor receptor kita [K05091; EC 2.7.10.1]
* map3k7 (103178276): mitogen-activated protein kinase kinase kinase 7 isoform X1 [K04427; EC 2.7.11.25]
* map3k5 (103178324): mitogen-activated protein kinase kinase kinase 5 [K04426; EC 2.7.11.25]
* mef2cb (103178364): myocyte-specific enhancer factor 2C isoform X3 [K04454]
* efna5b (103178407): ephrin-A5b isoform X3 [K05462]
* map3k9 (103178584): mitogen-activated protein kinase kinase kinase 9 [K04417; EC 2.7.11.25]
* 103178687: platelet-derived growth factor subunit A isoform X1 [K04359]
* rac1a (103178707): ras-related C3 botulinum toxin substrate 1 [K04392]
* kdrl (103178759): vascular endothelial growth factor receptor kdr-like [K05096; EC 2.7.10.1]
* fgf16 (103178838): fibroblast growth factor 16 [K04358]
* angpt2a (103178993): angiopoietin-2a [K05466]
* 103179095: receptor-type tyrosine-protein phosphatase R [K04458; EC 3.1.3.48]
* 103179134: mitogen-activated protein kinase 14 isoform X2 [K04441; EC 2.7.11.24]
* 103179136: mitogen-activated protein kinase 13 [K04441; EC 2.7.11.24]
* rps6ka2 (103179194): ribosomal protein S6 kinase alpha-2 isoform X3 [K04373; EC 2.7.11.1]
* vegfab (103179198): vascular endothelial growth factor Ab isoform X1 [K05448]
* 103179222: son of sevenless [K03099]
* map4k3b (103179226): mitogen-activated protein kinase kinase kinase kinase 3 isoform X2 [K04406; EC 2.7.11.1]
* map3k21 (103179260): mitogen-activated protein kinase kinase kinase 21 [K17534; EC 2.7.11.25]
* tab2 (103179281): TGF-beta-activated kinase 1 and MAP3K7-binding protein 2 isoform X1 [K04404]
* dusp16 (103179332): dual specificity protein phosphatase 16 [K04459; EC 3.1.3.16, 3.1.3.48]
* met (103179355): hepatocyte growth factor receptor [K05099; EC 2.7.10.1]
* cacna1c (103179419): voltage-dependent L-type calcium channel subunit alpha-1C [K04850]
* 103179538: ribosomal protein S6 kinase alpha-1 isoform X1 [K04373; EC 2.7.11.1]
* 103179539: heat shock cognate 71 kDa protein-like [K03283]
* 103179557: stathmin 1 [K04381]
* 103179558: stathmin 1 [K04381]
* rasa2 (103179638): ras GTPase-activating protein 2 isoform X1 [K08053]
* stk3 (103179698): serine/threonine-protein kinase 3 isoform X1 [K04412]
* dusp6 (103179844): dual specificity protein phosphatase 6 [K21946; EC 3.1.3.16, 3.1.3.48]
* kitlga (103179846): kit ligand a isoform X1 [K05461]
* igf1 (103179868): insulin-like growth factor I isoform X1 [K05459]
* 103179984: cytosolic phospholipase A2 [K16342; EC 3.1.1.4]
* faslgc (103180013): tumor necrosis factor ligand superfamily member 6-like [K04389]
* faslga (103180014): tumor necrosis factor ligand superfamily member 6-like [K04389]
* faslgb (103180016): tumor necrosis factor ligand superfamily member 6-like [K04389]
* vegfc (103180215): vascular endothelial growth factor C [K05449]
* 103180319: heat shock cognate 71 kDa protein [K03283]
* hspa8 (103180320): heat shock cognate 71 kDa protein [K03283]
* cacna1ba (103180424): calcium channel, voltage-dependent, N type, alpha 1B subunit, a [K04849]
* 103180429: Ras-related protein M-Ras [K07831]
* cacnb4a (103180441): voltage-dependent L-type calcium channel subunit beta-4a isoform X1 [K04865]
* 103180610: LOW QUALITY PROTEIN: heat shock protein beta-1 [K04455]
* 103180778: tumor necrosis factor receptor superfamily member 6 [K04390]
* ppm1ba (103180804): protein phosphatase 1B isoform X1 [K04461; EC 3.1.3.16]
* mecom (103180852): histone-lysine N-methyltransferase MECOM [K04462; EC 2.1.1.367]
* mapk10 (103180867): mitogen-activated protein kinase 10 isoform X1 [K04440; EC 2.7.11.24]
* egf (103180890): pro-epidermal growth factor [K04357]
* fgf5 (103180906): fibroblast growth factor 5 [K04358]
* egfra (103181270): epidermal growth factor receptor isoform X1 [K04361; EC 2.7.10.1]
* cdc42 (103181348): cell division control protein 42 homolog isoform X1 [K04393]
* cdc25b (103181515): M-phase inducer phosphatase 2 [K05866; EC 3.1.3.48]
* fgfr3 (103181516): fibroblast growth factor receptor 3 isoform X1 [K05094; EC 2.7.10.1]
* tgfbr1b (103181552): TGF-beta receptor type-1b [K04674; EC 2.7.11.30]
* 103181709: serum response factor isoform X2 [K04378]
* 103181750: RAC-gamma serine/threonine-protein kinase isoform X4 [K04456; EC 2.7.11.1]
* rasgrp3 (103181767): LOW QUALITY PROTEIN: ras guanyl-releasing protein 3 [K12362]
* cacna2d4a (103181799): voltage-dependent calcium channel subunit alpha-2/delta-4 [K04861]
* braf (103181856): serine/threonine-protein kinase B-raf isoform X1 [K04365; EC 2.7.11.1]
* chuk (103181859): inhibitor of nuclear factor kappa-B kinase subunit alpha [K04467; EC 2.7.11.10]
* mknk2b (103181915): MAP kinase-interacting serine/threonine-protein kinase 2b [K04372; EC 2.7.11.1]
* 103181940: ephrin-A5 isoform X1 [K05462]
* gadd45b (103181960): growth arrest and DNA damage-inducible protein GADD45 beta [K04402]
* 103181967: insulin receptor isoform X1 [K04527; EC 2.7.10.1]
* mef2b (103181987): myocyte-specific enhancer factor 2B [K04454]
* jund (103182041): transcription factor jun-D [K04449]
* fgf22 (103182076): fibroblast growth factor 22 [K04358]
* taok3a (103182170): serine/threonine-protein kinase TAO3 isoform X1 [K04429; EC 2.7.11.1]
* si:dkey-1k23.3 (103182174): heat shock protein beta-1 [K04455]
* nfkb2 (103182230): nuclear factor NF-kappa-B p100 subunit isoform X1 [K04469]
* rapgef2b (103182258): rap guanine nucleotide exchange factor 2 isoform X1 [K08018]
* pdgfc (103182267): platelet-derived growth factor C isoform X1 [K05450]
* rap1aa (103182425): ras-related protein Rap-1A [K04353]
* 103182483: fibroblast growth factor 6 [K04358]
* 103182495: MAP kinase-activated protein kinase 2 [K04443; EC 2.7.11.1]
* elk4 (103182535): ETS domain-containing protein Elk-4 [K04376]
* ret (103182663): proto-oncogene tyrosine-protein kinase receptor Ret [K05126; EC 2.7.10.1]
* rasa1b (103182667): ras GTPase-activating protein 1 [K04352]
* rasgrf2b (103182680): ras-specific guanine nucleotide-releasing factor 2 [K12326]
* 103182857: growth arrest and DNA-damage-inducible protein [K04402]
* 103182941: receptor tyrosine-protein kinase erbB-4 [K05085; EC 2.7.10.1]
* 103183006: TNF receptor-associated factor 2 [K03173; EC 2.3.2.27]
* nfatc1 (103183227): LOW QUALITY PROTEIN: nuclear factor of activated T-cells, cytoplasmic 1 [K04446]
* flt1 (103183246): vascular endothelial growth factor receptor 1 [K05096; EC 2.7.10.1]
* 103183275: fibroblast growth factor 9 [K04358]
* flt3 (103183285): receptor-type tyrosine-protein kinase FLT3 [K05092; EC 2.7.10.1]
* taok1a (103183335): serine/threonine-protein kinase TAO1 [K04429; EC 2.7.11.1]
* nf1a (103183357): neurofibromin [K08052]
* nlk2 (103183358): serine/threonine-protein kinase NLK [K04468; EC 2.7.11.24]
* 103183530: dual specificity mitogen-activated protein kinase kinase 2 [K04369; EC 2.7.12.2]
* 103183732: mitogen-activated protein kinase 9 isoform X1 [K04440; EC 2.7.11.24]
* erbb2 (103183785): receptor tyrosine-protein kinase erbB-2 isoform X1 [K05083; EC 2.7.10.1]
* 103183821: tumor necrosis factor receptor superfamily member 16 [K02583]
* mapkapk5 (103184054): MAP kinase-activated protein kinase 5 isoform X1 [K04442; EC 2.7.11.1]
* fgf1 (103184127): fibroblast growth factor 1 [K18496]
* 103184142: vascular endothelial growth factor C-like [K05449]
* 103184512: neurturin [K25414]
* 103184590: angiopoietin-1 [K05465]
* 103184612: TNF receptor-associated factor 2 isoform X1 [K03173; EC 2.3.2.27]
* 103184804: probable voltage-dependent R-type calcium channel subunit alpha-1E [K04852]
* raf1b (103185022): RAF proto-oncogene serine/threonine-protein kinase [K04366; EC 2.7.11.1]
* 103185068: voltage-dependent L-type calcium channel subunit alpha-1D [K04851]
* 103185113: transcriptional regulator Myc-2 [K04377]
* gna12a (103185131): guanine nucleotide-binding protein subunit alpha-12a [K04346]
* map2k6 (103185143): dual specificity mitogen-activated protein kinase kinase 3 isoform X1 [K04432; EC 2.7.12.2]
* fgf9 (103185197): fibroblast growth factor 4A [K04358]
* dusp5 (103185223): dual specificity protein phosphatase 5 [K04459; EC 3.1.3.16, 3.1.3.48]
* jun (103185297): transcription factor AP-1 [K04448]
* 103185322: receptor-type tyrosine-protein phosphatase R isoform X1 [K04458; EC 3.1.3.48]
* ppm1aa (103185375): protein phosphatase 1A [K04457; EC 3.1.3.16]
* 103185425: fibroblast growth factor receptor 2 isoform X1 [K05093; EC 2.7.10.1]
* ntf3 (103185566): neurotrophin-3 [K04356]
* 103185575: fibroblast growth factor 4A [K04358]
* 103185576: fibroblast growth factor 19 [K22428]
* 103185595: beta-arrestin [K04439]
* pdgfd (103185765): platelet-derived growth factor D isoform X2 [K05450]
* tgfb2 (103185816): transforming growth factor beta-2 proprotein [K13376]
* 103185841: serine/threonine-protein phosphatase 2B catalytic subunit beta isoform isoform X2 [K04348; EC 3.1.3.16]
* 103185857: mitogen-activated protein kinase 8 isoform X2 [K04440; EC 2.7.11.24]
* tradd (103185931): tumor necrosis factor receptor type 1-associated DEATH domain protein [K03171]
* ins (103186003): insulin [K04526]
* 103186018: LOW QUALITY PROTEIN: dual specificity protein phosphatase 8-like [K04459; EC 3.1.3.16, 3.1.3.48]
* traf6 (103186026): TNF receptor-associated factor 6 [K03175; EC 2.3.2.27]
* 103186041: insulin-like growth factor II isoform X2 [K13769]
* mapk8ip3 (103186050): C-Jun-amino-terminal kinase-interacting protein 3 isoform X1 [K04436]
* 103186117: ras-related protein Rap-1b [K07836]
* irak4 (103186122): interleukin-1 receptor-associated kinase 4 [K04733; EC 2.7.11.1]
* dusp10 (103186142): dual specificity protein phosphatase 10 [K20216; EC 3.1.3.16, 3.1.3.48]
* map2k1 (103186399): dual specificity mitogen-activated protein kinase kinase 1 [K04368; EC 2.7.12.2]
* map3k8 (103186428): mitogen-activated protein kinase kinase kinase 8 [K04415; EC 2.7.11.25]
* prkcba (103186617): protein kinase C, beta a [K19662; EC 2.7.11.13]
* ppp3cb (103186967): serine/threonine-protein phosphatase 2B catalytic subunit beta isoform isoform X1 [K04348; EC 3.1.3.16]
* fgf7 (103186971): fibroblast growth factor 7 precursor [K04358]
* cacna1ha (103187106): voltage-dependent T-type calcium channel subunit alpha-1H [K04855]
* fgf24 (103187266): fibroblast growth factor 24 [K04358]
* angpt2b (103187308): angiopoietin-2b isoform X1 [K05466]
* 103187330: mitogen-activated protein kinase kinase kinase 5 [K04426; EC 2.7.11.25]
* ntrk2a (103187358): neurotrophic tyrosine kinase, receptor, type 2a [K04360; EC 2.7.10.1]
* 103187405: caspase-3 [K02187; EC 3.4.22.56]
* epha2b (103187639): ephrin type-A receptor 2 isoform X1 [K05103; EC 2.7.10.1]
* map3k3 (103187711): mitogen-activated protein kinase kinase kinase 3 [K04421; EC 2.7.11.25]
* 103187759: serine/threonine-protein phosphatase 2B catalytic subunit alpha isoform [K04348; EC 3.1.3.16]
* 103187802: interleukin-1 beta [K04519]
* 103187819: dual specificity protein phosphatase 4 [K04459; EC 3.1.3.16, 3.1.3.48]
* 103187976: interleukin 1 receptor accessory protein [K04723]
* 103188221: macrophage colony-stimulating factor 1 receptor isoform X1 [K05090; EC 2.7.10.1]
* 103188224: LOW QUALITY PROTEIN: vascular endothelial growth factor receptor 3 [K05097; EC 2.7.10.1]
* 103188232: platelet-derived growth factor receptor beta [K05089; EC 2.7.10.1]
* fgf2 (103188323): fibroblast growth factor 2 [K18497]
* igf1ra (103188389): insulin-like growth factor 1a receptor [K05087; EC 2.7.10.1]
* mapk1 (103188576): mitogen-activated protein kinase 1 [K04371; EC 2.7.11.24]
* dusp7 (103188785): dual specificity protein phosphatase 7 [K04459; EC 3.1.3.16, 3.1.3.48]
* 103188873: GTPase KRas [K07827]
* tgfbr2l (103188937): TGF-beta receptor type-2 [K04388; EC 2.7.11.30]
* ddit3 (103189067): DNA damage-inducible transcript 3 protein [K04452]
* 103189080: GTPase HRas [K02833]
* 103189096: cAMP-dependent protein kinase catalytic subunit alpha isoform X1 [K04345; EC 2.7.11.11]
* 103189132: growth arrest and DNA-damage-inducible protein [K04402]
* 103189133: guanine nucleotide-binding protein G(I)/G(S)/G(O) subunit gamma-12 [K04347]
* rasgrf1 (103189271): ras-specific guanine nucleotide-releasing factor 1 isoform X1 [K04349]
* cacng2a (103189401): calcium channel, voltage-dependent, gamma subunit 2a [K04867]
* ntf4 (103189452): neurotrophin-4 precursor [K12457]
* map2k5 (103189582): dual specificity mitogen-activated protein kinase kinase 5 isoform X2 [K04463; EC 2.7.12.2]
* rps6ka5 (103189665): ribosomal protein S6 kinase alpha-5 [K04445; EC 2.7.11.1]
* nras (103189723): GTPase NRas [K07828]
* 103189775: cyclic AMP-dependent transcription factor ATF-4-like [K04374]
* map3k2 (103189809): mitogen-activated protein kinase kinase kinase 2 [K04420; EC 2.7.11.25]
* myd88 (103189851): myeloid differentiation primary response protein MyD88 [K04729]
* map3k22 (103189852): mitogen-activated protein kinase kinase kinase 22 [K04421; EC 2.7.11.25]
* 103189875: cytosolic phospholipase A2 zeta isoform X1 [K16342; EC 3.1.1.4]
* fos (103189966): proto-oncogene c-Fos [K04379]
* cacnb1 (103190066): voltage-dependent L-type calcium channel subunit beta-1 isoform X1 [K04862]
* 103190146: GTPase KRas [K07827]
* 103190236: receptor tyrosine-protein kinase erbB-4 [K05085; EC 2.7.10.1]
* map3k10 (103190243): mitogen-activated protein kinase kinase kinase 10 [K04418; EC 2.7.11.25]
* tgfa (103190258): protransforming growth factor alpha [K08774]
* 103190280: insulin-like growth factor II isoform X1 [K13769]
* 103190313: caspase-3 [K02187; EC 3.4.22.56]
* 103190331: RAS guanyl-releasing protein 1 [K04350]
* 103190471: cyclic AMP-dependent transcription factor ATF-4-like [K04374]
* map3k13 (103190572): mitogen-activated protein kinase kinase kinase 13 isoform X4 [K04422; EC 2.7.11.25]
* map3k12 (103190676): mitogen-activated protein kinase kinase kinase 12 [K04423; EC 2.7.11.25]
* 103190693: LOW QUALITY PROTEIN: fibroblast growth factor receptor 1 [K04362; EC 2.7.10.1]
* dusp1 (103190804): dual specificity protein phosphatase 1 [K21278; EC 3.1.3.16, 3.1.3.48]
* 103190808: vascular endothelial growth factor A [K16859]
* 103190861: voltage-dependent L-type calcium channel subunit alpha-1S-like isoform X1 [K04857]
* 103190892: heat shock 70 kDa protein 1B-like [K03283]
* 103190959: serine/threonine-protein kinase 3/4 [K04411]
* 103191021: ras-related C3 botulinum toxin substrate 1 isoform X1 [K04392]
* 103191023: ras-related C3 botulinum toxin substrate 1 [K04392]
* 103191264: glial cell line-derived neurotrophic factor isoform X1 [K05452]
* 103191520: dual specificity protein phosphatase 8-like [K04459; EC 3.1.3.16, 3.1.3.48]
* 121851675: dual specificity mitogen-activated protein kinase kinase 7-like [K04431; EC 2.7.12.2]
* 121852185: GTPase KRas [K07827]
* 121852210: LOW QUALITY PROTEIN: TNF receptor-associated factor 6-like [K03175; EC 2.3.2.27]
* 121852244: GTPase HRas-like [K02833]
* 121852520: LOW QUALITY PROTEIN: protein phosphatase 1A-like [K04457; EC 3.1.3.16]

[Compounds on the reference map, across all species]
Calcium cation; Diacylglycerol; Lipopolysaccharide; 3',5'-Cyclic AMP; D-myo-Inositol 1,4,5-trisphosphate

[Diseases]
* Short-rib thoracic dysplasia (H02157)

[Related pathways]
* Phosphatidylinositol signaling system; Cell cycle; p53 signaling pathway; Apoptosis; Wnt signaling pathway
